Lipopolysaccharide biosynthesis - Francisella salimarina
KEGG pathway fsr00540
Organism: Francisella salimarina (Prokaryotes > Bacteria > other Gammaproteobacteria > Francisella)
Genes are placed on KEGG's reference pathway by orthology. The organism may not use every step.
Class: Metabolism > Glycan biosynthesis and metabolism

Lipopolysaccharide (LPS) is the major component of the outer membrane of Gram-negative bacteria consisting of three domains: a hydrophobic anchor called lipid A, a non-repeating core oligosaccharide (OS) and a repetitive glycan polymer called O-antigen or O-polysaccharide (O-PS). The enzymes for the biosynthesis of lipid A are well conserved among Gram-negative bacterial species. The core OS connecting lipid A with O-antigen is divided into inner and outer parts. Five core types, K-12 and R1-R4, are identified in Escherichia coli, with the common inner part composed of Kdo (ketodeoxyoctulosonic acid) and Hep (heptose) residues and the outer part made of various sugar residues. O-antigen is the most variable part used for serotyping of pathogenic Escherichia coli, where about 170 types are known. All three domains are involved in toxicity, pathogenicity, antimicrobial resistance and other activities.

KDO2-lipid A biosynthesis, Raetz pathway, LpxL-LpxM type (module M00060, partly present)
Step 1: UDP-N-acetyl-alpha-D-glucosamine => UDP-3-O-(3-hydroxytetradecanoyl)-N-acetylglucosamine. (3R)-3-Hydroxytetradecanoyl-[acyl-carrier protein] + UDP-N-acetyl-alpha-D-glucosamine <=> Acyl-carrier protein + UDP-3-O-(3-hydroxytetradecanoyl)-N-acetylglucosamine (R04567, EC 2.3.1.129). Catalysed by UDP-N-acetylglucosamine acyltransferase: lpxA (KQR59_07695).
Step 2: UDP-3-O-(3-hydroxytetradecanoyl)-N-acetylglucosamine => UDP-3-O-(3-hydroxytetradecanoyl)-D-glucosamine. UDP-3-O-(3-hydroxytetradecanoyl)-N-acetylglucosamine + H2O <=> UDP-3-O-(3-hydroxytetradecanoyl)-D-glucosamine + Acetate (R04587, EC 3.5.1.108). Catalysed by UDP-3-O-[3-hydroxymyristoyl] N-acetylglucosamine deacetylase: lpxC (KQR59_00785).
Step 3: UDP-3-O-(3-hydroxytetradecanoyl)-D-glucosamine => UDP-2,3-bis(3-hydroxytetradecanoyl)glucosamine. UDP-3-O-(3-hydroxytetradecanoyl)-D-glucosamine + (3R)-3-Hydroxytetradecanoyl-[acyl-carrier protein] <=> UDP-2,3-bis(3-hydroxytetradecanoyl)glucosamine + Acyl-carrier protein (R04550, EC 2.3.1.191). Catalysed by UDP-3-O-[3-hydroxymyristoyl] glucosamine N-acyltransferase: lpxD (KQR59_00930), lpxD (KQR59_07705).
Step 4: UDP-2,3-bis(3-hydroxytetradecanoyl)glucosamine => Lipid X. UDP-2,3-bis(3-hydroxytetradecanoyl)glucosamine + H2O <=> UMP + Lipid X (R04549, EC 3.6.1.54). Catalysed by UDP-2,3-diacylglucosamine hydrolase: KQR59_02610.
Step 5: UDP-2,3-bis(3-hydroxytetradecanoyl)glucosamine + Lipid X => Lipid A disaccharide. UDP-2,3-bis(3-hydroxytetradecanoyl)glucosamine + Lipid X <=> UDP + Lipid A disaccharide (R04606, EC 2.4.1.182). Catalysed by lipid-A-disaccharide synthase: lpxB (KQR59_07690).
Step 6: Lipid A disaccharide => 2,3,2'3'-Tetrakis(3-hydroxytetradecanoyl)-D-glucosaminyl-1,6-beta-D-glucosamine 1,4'-bisphosphate. ATP + Lipid A disaccharide <=> ADP + 2,3,2'3'-Tetrakis(3-hydroxytetradecanoyl)-D-glucosaminyl-1,6-beta-D-glucosamine 1,4'-bisphosphate (R04657, EC 2.7.1.130). Catalysed by tetraacyldisaccharide 4'-kinase: lpxK (KQR59_08440).
Step 7: 2,3,2'3'-Tetrakis(3-hydroxytetradecanoyl)-D-glucosaminyl-1,6-beta-D-glucosamine 1,4'-bisphosphate => 3-Deoxy-D-manno-octulosonyl-lipid IV(A). 2,3,2'3'-Tetrakis(3-hydroxytetradecanoyl)-D-glucosaminyl-1,6-beta-D-glucosamine 1,4'-bisphosphate + CMP-3-deoxy-D-manno-octulosonate <=> 3-Deoxy-D-manno-octulosonyl-lipid IV(A) + CMP (R04658, EC 2.4.99.12). Catalysed by 3-deoxy-D-manno-octulosonic-acid transferase: waaA (KQR59_07660).
Step 8: 3-Deoxy-D-manno-octulosonyl-lipid IV(A) => KDO2-lipid IVA. 3-Deoxy-D-manno-octulosonyl-lipid IV(A) + CMP-3-deoxy-D-manno-octulosonate <=> KDO2-lipid IVA + CMP (R05074, EC 2.4.99.13). Catalysed by 3-deoxy-D-manno-octulosonic-acid transferase: waaA.
Step 9: KDO2-lipid IVA => Lauroyl-KDO2-lipid IV(A). Dodecanoyl-[acyl-carrier protein] + KDO2-lipid IVA <=> Lauroyl-KDO2-lipid IV(A) + Acyl-carrier protein (R05146, EC 2.3.1.241). Catalysed by Kdo2-lipid IVA lauroyltransferase/acyltransferase: KQR59_00290, KQR59_00295.
Step 10: Lauroyl-KDO2-lipid IV(A) => KDO2-lipid A. Reaction R05075. No gene is listed for this step.

Further reactions
  1-Dephospho-KDO2-lipid A => 1-PEtN-KDO2-lipid A. Phosphatidylethanolamine + 1-Dephospho-KDO2-lipid A <=> Diacylglycerol + 1-PEtN-KDO2-lipid A (R12202, EC 2.7.8.43). Catalysed by lipid A ethanolaminephosphotransferase: KQR59_00385.
  KDO2-lipid A => KDO2-lipid A 1-(2-aminoethyl diphosphate). Phosphatidylethanolamine + KDO2-lipid A <=> Diacylglycerol + KDO2-lipid A 1-(2-aminoethyl diphosphate) (R11555, EC 2.7.8.43). Catalysed by lipid A ethanolaminephosphotransferase: KQR59_00385.
  KDO2-lipid A 1-(2-aminoethyl diphosphate) => KDO2-lipid A 1,4'-bis(2-aminoethyl diphosphate). Phosphatidylethanolamine + KDO2-lipid A 1-(2-aminoethyl diphosphate) <=> Diacylglycerol + KDO2-lipid A 1,4'-bis(2-aminoethyl diphosphate) (R11557, EC 2.7.8.43). Catalysed by lipid A ethanolaminephosphotransferase: KQR59_00385.
  Octadecanoyl-[acyl-carrier protein] + H. pylori KDO2-lipid IVA <=> Stearoyl-KDO2-lipid IVA + Acyl-carrier protein (R12193, EC 2.3.1.-). Catalysed by Kdo2-lipid IVA lauroyltransferase/acyltransferase: KQR59_00290, KQR59_00295.
  3-Deoxy-D-manno-octulosonyl-lipid IV(A) + CMP-3-deoxy-D-manno-octulosonate <=> Di[3-deoxy-D-manno-octulosonyl]-lipid IV(A) + CMP (R06285, EC 2.4.99.13). Catalysed by 3-deoxy-D-manno-octulosonic-acid transferase: waaA.

Compounds on the reference map, across all species
UDP-N-acetyl-alpha-D-glucosamine; D-Ribulose 5-phosphate; Acyl-carrier protein; D-Arabinose 5-phosphate; 3-Deoxy-D-manno-octulosonate; Octadecanoyl-[acyl-carrier protein]; CMP-3-deoxy-D-manno-octulosonate; 3-Deoxy-D-manno-octulosonate 8-phosphate; UDP-2,3-bis(3-hydroxytetradecanoyl)glucosamine; UDP-3-O-(3-hydroxytetradecanoyl)-N-acetylglucosamine; Lipid X; 2,3,2'3'-Tetrakis(3-hydroxytetradecanoyl)-D-glucosaminyl-1,6-beta-D-glucosamine 1,4'-bisphosphate; Lipid A disaccharide; Dodecanoyl-[acyl-carrier protein]; Sedoheptulose 7-phosphate; Tetradecanoyl-[acp]; UDP-3-O-(3-hydroxytetradecanoyl)-D-glucosamine; 3-Deoxy-D-manno-octulosonyl-lipid IV(A); KDO2-lipid IVA; KDO2-lipid A; Lauroyl-KDO2-lipid IV(A); ADP-D-glycero-beta-D-manno-heptose; ADP-L-glycero-beta-D-manno-heptose; D-glycero-beta-D-manno-Heptose 7-phosphate; D-glycero-beta-D-manno-Heptose 1-phosphate; D-glycero-beta-D-manno-Heptose 1,7-bisphosphate; 4-O-Phospho-alpha-Kdo-(2->6)-lipid IVA; D-glycero-alpha-D-manno-Heptose 7-phosphate; D-glycero-alpha-D-manno-Heptose 1,7-bisphosphate; D-glycero-alpha-D-manno-Heptose 1-phosphate; GDP-D-glycero-alpha-D-manno-heptose; Lipid IIA; alpha-Kdo-(2->4)-alpha-Kdo-(2->6)-[4-P-L-Ara4N]-lipid A; (9Z)-Hexadec-9-enoyl-KDO2-lipid IV(A); KDO2-lipid A 1-diphosphate; PEtN-KDO2-lipid A; KDO2-lipid A 1-(2-aminoethyl diphosphate); KDO2-lipid A 1,4'-bis(2-aminoethyl diphosphate); Lipid IVB; Deacyl-lipid IVB; Deacyl-lipid IVA; H. pylori KDO2-lipid A; Palmitoleoyl-myristoyl-KDO2-lipid A; 3'-O-Deacylated KDO2-lipid A; C16-KDO2-lipid A; 1-Dephospho-KDO2-lipid A; 1-PEtN-KDO2-lipid A; 1-PEtN-KDO-lipid A; 4'-Dephosphorylated 1-PEtN-KDO-lipid A; H. pylori KDO-lipid A; Stearoyl-KDO2-lipid IVA; Lipid IIB; (S)-2-Hydroxymyristate-modified lipid A; H. pylori KDO2-lipid IVA

Related pathways
  Pentose phosphate pathway; Amino sugar and nucleotide sugar metabolism
